One subsystem of EMBL GEMs Devosia chinhatensis IPL18, a genome-scale metabolic model of Devosia chinhatensis IPL18: 3 reactions and 5 genes.
The model file names no subsystems; reactions are grouped by the subsystem or pathway that their identifiers have in BiGG, VMH, KEGG or MetaCyc, so a group may be only a fragment of its pathway.

1. Alcohol dehydrogenase  glycerol  NADP, EC 1.1.1.72
   D-Glyceraldehyde + H+ + NADPH → Glycerol + NADP+  (cytosol)
   Genes: WP_046103819.1

2. Dihydroxyacetone kinase, EC 2.7.1.29
   ATP + Dihydroxyacetone → ADP + Dihydroxyacetone phosphate + H+  (cytosol)
   Genes: WP_046104569.1 or WP_046106250.1

3. D-Glyceraldehyde dehydrogenase, EC 1.2.1.3
   D-Glyceraldehyde + H2O + NAD+ → (R)-Glycerate + 2 H+ + NADH  (cytosol)
   Genes: WP_046103370.1 or WP_046103997.1

Subsystem: Glycerolipid metabolism